# RNA biosynthesis > RNA polymerase III-dependent transcription > TFIIIf transcription factor heterodimer > large subunit

Organism: Populus trichocarpa
Source: MapMan bin assignment (PLAZA 5.0)

Genes assigned to this bin (3):
- LOC18099314 (uncharacterized LOC18099314)
- LOC18100354 (uncharacterized LOC18100354)
- LOC7465496 (DNA-directed RNA polymerase III subunit rpc4)

Identifier: 15.4.6.2
Parent bin: RNA biosynthesis > RNA polymerase III-dependent transcription > TFIIIf transcription factor heterodimer
